Organism: Arabidopsis thaliana
Source: MapMan bin assignment (PLAZA 5.0)

Component RNPS1 (1):
- SR45 (arginine/serine-rich 45)

Component SRm160 (1):
AT2G29210

Component PYM (1):
- PYM (partner of Y14-MAGO)

Component ACINUS (1):
AT4G39680

Component PININ (1):
AT1G15200

MapMan bin: Protein biosynthesis > mRNA quality control > Exon Junction complex (EJC) > peripheral components
Identifier: 17.3.1.2
Parent bin: Protein biosynthesis > mRNA quality control > Exon Junction complex (EJC)
Child terms with annotated genes: Protein biosynthesis > mRNA quality control > Exon Junction complex (EJC) > peripheral components > component RNPS1 (1); Protein biosynthesis > mRNA quality control > Exon Junction complex (EJC) > peripheral components > component SRm160 (1); Protein biosynthesis > mRNA quality control > Exon Junction complex (EJC) > peripheral components > component PYM (1); Protein biosynthesis > mRNA quality control > Exon Junction complex (EJC) > peripheral components > component ACINUS (1); Protein biosynthesis > mRNA quality control > Exon Junction complex (EJC) > peripheral components > component PININ (1)
